PGSC0003DMG400018472 targets
Solanum tuberosum, PlantRegMap

Method: promoter scan with the factor's binding motif, no further support

Genes with the motif in their promoter (286):
HXKRP1, PGSC0003DMG400000053, PGSC0003DMG400000059, PGSC0003DMG400000131, PGSC0003DMG400000184, PGSC0003DMG400000197, PGSC0003DMG400000500, PGSC0003DMG400001059, PGSC0003DMG400001478, PGSC0003DMG400001554, PGSC0003DMG400001604, PGSC0003DMG400001648, PGSC0003DMG400001986, PGSC0003DMG400002038, PGSC0003DMG400002417, PGSC0003DMG400003129, PGSC0003DMG400003161, PGSC0003DMG400003367, PGSC0003DMG400003437, PGSC0003DMG400003558, PGSC0003DMG400004010, PGSC0003DMG400004291, PGSC0003DMG400004411, PGSC0003DMG400004746, PGSC0003DMG400004828,
PGSC0003DMG400005480, PGSC0003DMG400005513, PGSC0003DMG400005791, PGSC0003DMG400005810, PGSC0003DMG400005857, PGSC0003DMG400006004, PGSC0003DMG400007228, PGSC0003DMG400007952, PGSC0003DMG400007972, PGSC0003DMG400008162, PGSC0003DMG400008268, PGSC0003DMG400008519, PGSC0003DMG400008590, PGSC0003DMG400008780, PGSC0003DMG400008971, PGSC0003DMG400009016, PGSC0003DMG400009072, PGSC0003DMG400009507, PGSC0003DMG400010027, PGSC0003DMG400010117, PGSC0003DMG400010120, PGSC0003DMG400010180, PGSC0003DMG400010251, PGSC0003DMG400010620, PGSC0003DMG400011189,
PGSC0003DMG400011237, PGSC0003DMG400011430, PGSC0003DMG400011724, PGSC0003DMG400011725, PGSC0003DMG400011839, PGSC0003DMG400012115, PGSC0003DMG400012168, PGSC0003DMG400012171, PGSC0003DMG400012273, PGSC0003DMG400012451, PGSC0003DMG400012703, PGSC0003DMG400012721, PGSC0003DMG400013045, PGSC0003DMG400013079, PGSC0003DMG400013305, PGSC0003DMG400013356, PGSC0003DMG400013403, PGSC0003DMG400013451, PGSC0003DMG400013736, PGSC0003DMG400014054, PGSC0003DMG400014121, PGSC0003DMG400014203, PGSC0003DMG400014314, PGSC0003DMG400014365, PGSC0003DMG400014485,
PGSC0003DMG400014503, PGSC0003DMG400014773, PGSC0003DMG400015177, PGSC0003DMG400015282, PGSC0003DMG400015318, PGSC0003DMG400015326, PGSC0003DMG400015390, PGSC0003DMG400015477, PGSC0003DMG400015663, PGSC0003DMG400015734, PGSC0003DMG400016338, PGSC0003DMG400016455, PGSC0003DMG400016829, PGSC0003DMG400016865, PGSC0003DMG400017104, PGSC0003DMG400017173, PGSC0003DMG400017415, PGSC0003DMG400017491, PGSC0003DMG400017493, PGSC0003DMG400017517, PGSC0003DMG400017723, PGSC0003DMG400017776, PGSC0003DMG400017784, PGSC0003DMG400017787, PGSC0003DMG400017856,
PGSC0003DMG400017897, PGSC0003DMG400017908, PGSC0003DMG400018524, PGSC0003DMG400018623, PGSC0003DMG400018659, PGSC0003DMG400018850, PGSC0003DMG400019072, PGSC0003DMG400019091, PGSC0003DMG400019205, PGSC0003DMG400019221, PGSC0003DMG400019345, PGSC0003DMG400019545, PGSC0003DMG400019597, PGSC0003DMG400019628, PGSC0003DMG400020109, PGSC0003DMG400020141, PGSC0003DMG400020224, PGSC0003DMG400020254, PGSC0003DMG400020451, PGSC0003DMG400020523, PGSC0003DMG400020809, PGSC0003DMG400021169, PGSC0003DMG400021340, PGSC0003DMG400021342, PGSC0003DMG400021488,
PGSC0003DMG400021682, PGSC0003DMG400022011, PGSC0003DMG400022170, PGSC0003DMG400022281, PGSC0003DMG400022362, PGSC0003DMG400022446, PGSC0003DMG400022853, PGSC0003DMG400022894, PGSC0003DMG400023067, PGSC0003DMG400023192, PGSC0003DMG400023445, PGSC0003DMG400023482, PGSC0003DMG400023556, PGSC0003DMG400023660, PGSC0003DMG400023891, PGSC0003DMG400023977, PGSC0003DMG400024053, PGSC0003DMG400024266, PGSC0003DMG400024341, PGSC0003DMG400024526, PGSC0003DMG400025135, PGSC0003DMG400025190, PGSC0003DMG400025239, PGSC0003DMG400025330, PGSC0003DMG400025634,
PGSC0003DMG400025735, PGSC0003DMG400025817, PGSC0003DMG400025822, PGSC0003DMG400025824, PGSC0003DMG400025853, PGSC0003DMG400025875, PGSC0003DMG400025954, PGSC0003DMG400025979, PGSC0003DMG400026229, PGSC0003DMG400026322, PGSC0003DMG400026337, PGSC0003DMG400026383, PGSC0003DMG400026437, PGSC0003DMG400026614, PGSC0003DMG400026930, PGSC0003DMG400027273, PGSC0003DMG400027289, PGSC0003DMG400027380, PGSC0003DMG400027519, PGSC0003DMG400027550, PGSC0003DMG400027703, PGSC0003DMG400027873, PGSC0003DMG400028190, PGSC0003DMG400028333, PGSC0003DMG400028399,
PGSC0003DMG400028800, PGSC0003DMG400028810, PGSC0003DMG400028960, PGSC0003DMG400029061, PGSC0003DMG400029064, PGSC0003DMG400029111, PGSC0003DMG400029159, PGSC0003DMG400029337, PGSC0003DMG400029366, PGSC0003DMG400029417, PGSC0003DMG400029684, PGSC0003DMG400029942, PGSC0003DMG400030081, PGSC0003DMG400030253, PGSC0003DMG400030410, PGSC0003DMG400030412, PGSC0003DMG400030627, PGSC0003DMG400030684, PGSC0003DMG400030897, PGSC0003DMG400031049, PGSC0003DMG400031175, PGSC0003DMG400031305, PGSC0003DMG400031424, PGSC0003DMG400031773, PGSC0003DMG400031777,
PGSC0003DMG400032249, PGSC0003DMG400032800, PGSC0003DMG400033694, PGSC0003DMG400034604, PGSC0003DMG400034784, PGSC0003DMG400035118, PGSC0003DMG400035125, PGSC0003DMG400035309, PGSC0003DMG400035430, PGSC0003DMG400035616, PGSC0003DMG400035853, PGSC0003DMG400035964, PGSC0003DMG400036006, PGSC0003DMG400036626, PGSC0003DMG400037392, PGSC0003DMG400037431, PGSC0003DMG400038314, PGSC0003DMG400038515, PGSC0003DMG400038550, PGSC0003DMG400038690, PGSC0003DMG400039447, PGSC0003DMG400040421, PGSC0003DMG400040924, PGSC0003DMG400041054, PGSC0003DMG400041098,
PGSC0003DMG400041154, PGSC0003DMG400041439, PGSC0003DMG400041557, PGSC0003DMG400041705, PGSC0003DMG400041905, PGSC0003DMG400042059, PGSC0003DMG400042154, PGSC0003DMG400042463, PGSC0003DMG400043483, PGSC0003DMG400043596, PGSC0003DMG400043688, PGSC0003DMG400044408, PGSC0003DMG400044427, PGSC0003DMG400044481, PGSC0003DMG400044877, PGSC0003DMG400045050, PGSC0003DMG400045246, PGSC0003DMG400045593, PGSC0003DMG400045712, PGSC0003DMG400046234, PGSC0003DMG400046441, PGSC0003DMG400046678, PGSC0003DMG400046687, PGSC0003DMG400046688, PGSC0003DMG400046795,
PGSC0003DMG400046812, PGSC0003DMG400046834, PGSC0003DMG400046836, PGSC0003DMG400047282, PGSC0003DMG400047283, PGSC0003DMG401000586, PGSC0003DMG401003285, PGSC0003DMG401004292, PGSC0003DMG401011931, PGSC0003DMG401012227, PGSC0003DMG401012327, PGSC0003DMG401016399, PGSC0003DMG401021239, PGSC0003DMG401023527, PGSC0003DMG401024331, PGSC0003DMG401027116, PGSC0003DMG401027402, PGSC0003DMG401027685, PGSC0003DMG401029299, PGSC0003DMG401029709, PGSC0003DMG402000216, PGSC0003DMG402002121, PGSC0003DMG402003285, PGSC0003DMG402003973, PGSC0003DMG402011931,
PGSC0003DMG402016888, PGSC0003DMG402019860, PGSC0003DMG402020668, PGSC0003DMG402021955, PGSC0003DMG402022324, PGSC0003DMG402024581, PGSC0003DMG402027402, PGSC0003DMG402028427, PGSC0003DMG402028796, PGSC0003DMG402029558, PGSC0003DMG402030815
